Pathway: Sphingolipid metabolism - Streptomyces sirii
KEGG pathway ssir00600
Organism: Streptomyces sirii (Prokaryotes > Bacteria > Actinomycetota > Streptomyces)
The steps and any description are KEGG's general ones. This genome's genes are matched to them by orthology.
Only part of this genome's gene assignments is listed here.
Class: Metabolism > Lipid metabolism

[Reactions]
- Digalactosylceramide => Galactosylceramide. Digalactosylceramide + H2O <=> Galactosylceramide + D-Galactose (R04019, EC 3.2.1.22). Catalysed by alpha-galactosidase: WAB15_07450.
- Gangliotriaosylceramide-II3 sulfate => Lactosylceramide sulfate. Gangliotriaosylceramide-II3 sulfate + H2O <=> Lactosylceramide sulfate + N-Acetyl-D-galactosamine (R12963, EC 3.2.1.52). Catalysed by hexosaminidase: WAB15_16345.
- GM4 => Galactosylceramide. Galactosylceramide + N-Acetylneuraminate <=> GM4 + H2O (R04018, EC 3.2.1.18). Catalysed by sialidase-1: WAB15_12700.
- Globoside => alpha-D-Galactosyl-(1->4)-beta-D-galactosyl-(1->4)-beta-D-glucosyl-(1<->1)-ceramide. alpha-D-Galactosyl-(1->4)-beta-D-galactosyl-(1->4)-beta-D-glucosyl-(1<->1)-ceramide + N-Acetyl-D-galactosamine <=> Globoside + H2O (R04184, EC 3.2.1.52). Catalysed by hexosaminidase: WAB15_16345.
- alpha-D-Galactosyl-(1->4)-beta-D-galactosyl-(1->4)-beta-D-glucosyl-(1<->1)-ceramide => Lactosylceramide. alpha-D-Galactosyl-(1->4)-beta-D-galactosyl-(1->4)-beta-D-glucosyl-(1<->1)-ceramide + H2O <=> D-Galactose + Lactosylceramide (R03618, EC 3.2.1.22). Catalysed by alpha-galactosidase: WAB15_07450.
- N-Acetyl-D-galactosaminyl-(N-acetylneuraminyl)-D-galactosyl-D-glucosylceramide => GM3. N-Acetyl-D-galactosaminyl-(N-acetylneuraminyl)-D-galactosyl-D-glucosylceramide + H2O <=> GM3 + N-Acetyl-D-galactosamine (R04586, EC 3.2.1.52). Catalysed by hexosaminidase: WAB15_16345.
- GM3 => Lactosylceramide. Lactosylceramide + N-Acetylneuraminate <=> GM3 + H2O (R03491, EC 3.2.1.18). Catalysed by sialidase-1: WAB15_12700.
- GA2 => Lactosylceramide. GA2 + H2O <=> Lactosylceramide + N-Acetyl-D-galactosamine (R03492, EC 3.2.1.52). Catalysed by hexosaminidase: WAB15_16345.
